Butanoate metabolism in Rhodococcus opacus (strain B4)
Subsystem of Path2Models BMID000000141993, a genome-scale metabolic model of Rhodococcus opacus (strain B4). It holds 34 reactions and 185 genes.
The model assigns no subsystems; reactions are grouped by the KEGG pathway of their KEGG reaction, so a group may be only a fragment of its pathway. Arrows are two-way because the pipeline did not curate directions.

1. L-glutamate 1-carboxy-lyase (4-aminobutanoate-forming) (MNXR31600_i), EC 4.1.1.15, 4.1.1.19
   H(+) + L-glutamate <=> CO(2) + 4-aminobutanoate  (intracellular)
   Genes: ROP_60750 or MetaCyc_GH0Q_6121_MONOMER
   KEGG R00261

2. 4-aminobutanoate:2-oxoglutarate aminotransferase (MNXR30569_i), EC 2.6.1.19
   4-oxobutanoate + L-glutamate <=> 4-aminobutanoate + 2-oxoglutarate  (intracellular)
   Genes: ROP_27590 or ROP_44590 or ROP_56630 or MetaCyc_GH0Q_2785_MONOMER or MetaCyc_GH0Q_4497_MONOMER or MetaCyc_GH0Q_5706_MONOMER
   KEGG R01648

3. 4-aminobutyrate transaminase (pyruvate dependent) (MNXR22781_i), EC 2.6.1.-, 2.6.1.96
   4-oxobutanoate + L-alanine zwitterion <=> 4-aminobutanoate + pyruvate  (intracellular)
   Genes: ROP_27590 or ROP_44590 or ROP_56630
   KEGG R10178

4. pyruvate:pyruvate acetaldehydetransferase (decarboxylating) (MNXR392_i), EC 2.2.1.6, 4.1.3.18
   H(+) + 2 pyruvate <=> CO(2) + 2-acetyllactate  (intracellular)
   Genes: ROP_09800 or ROP_26170 or ROP_44680 or ROP_44760 or ROP_57780 or ROP_65390 or ROP_65400 or MetaCyc_GH0Q_988_MONOMER or MetaCyc_GH0Q_989_MONOMER or MetaCyc_GH0Q_3640_MONOMER or MetaCyc_GH0Q_4506_MONOMER or MetaCyc_GH0Q_4514_MONOMER or MetaCyc_GH0Q_5822_MONOMER or MetaCyc_GH0Q_6587_MONOMER or MetaCyc_GH0Q_6588_MONOMER or MetaCyc_GH0Q_7282_MONOMER
   KEGG R00006, R00226

5. (R)-Malate:NAD+ oxidoreductase (decarboxylating) (MNXR3382_i), EC 1.1.1.83
   (R)-malate(2-) + NAD(+) <=> NADH(2-) + CO(2) + pyruvate  (intracellular)
   Genes: ROP_48970 or MetaCyc_GH0Q_4936_MONOMER
   KEGG R00215

6. pyruvate:ferredoxin 2-oxidoreductase (CoA-acetylating) (MNXR56605_i), EC 1.2.7.-, 1.2.7.1
   H(+) + CO(2) + reduced ferredoxin + acetyl-CoA(4-) <=> CoA + oxidized ferredoxin + pyruvate  (intracellular)
   Genes: ROP_09200 or ROP_12780 or ROP_12790 or ROP_12800 or ROP_18580 or ROP_22920 or ROP_24830 or ROP_24840 or ROP_26490 or ROP_28790 or ROP_29090 or ROP_29100 or ROP_29110 or ROP_29120 or ROP_36130 or ROP_56310 or ROP_63230 or ROP_72230
   KEGG R01196

7. Acetyl-CoA:formate C-acetyltransferase (MNXR4175_i), EC 1.97.1.4, 2.3.1.54
   CoA + pyruvate <=> acetyl-CoA(4-) + formate  (intracellular)
   Genes: ROP_09200 or ROP_12780 or ROP_12790 or ROP_12800 or ROP_18580 or ROP_22920 or ROP_24830 or ROP_24840 or ROP_26490 or ROP_28790 or ROP_29090 or ROP_29100 or ROP_29110 or ROP_29120 or ROP_36130 or ROP_56310 or ROP_63230 or ROP_72230
   KEGG R00212

8. Acetyl-CoA:acetyl-CoA C-acetyltransferase (MNXR341_i), EC 2.3.1.16, 2.3.1.9
   CoA + acetoacetyl-CoA(4-) <=> 2 acetyl-CoA(4-)  (intracellular)
   Genes: ROP_10560 or ROP_11670 or ROP_15540 or ROP_17880 or ROP_22440 or ROP_24610 or ROP_25310 or ROP_27190 or ROP_27210 or ROP_30620 or ROP_32540 or ROP_37620 or ROP_41310 or ROP_45440 or ROP_46530 or ROP_47770 or ROP_47820 or ROP_52500 or ROP_53020 or ROP_53920 or ROP_58770 or ROP_59020 or ROP_71760
   KEGG R00238

9. (S)-3-hydroxy-3-methylglutaryl-CoA acetoacetate-lyase (acetyl-CoA-forming) (MNXR2984_i), EC 4.1.3.4
   acetoacetate + acetyl-CoA(4-) <=> (3S)-3-hydroxy-3-methylglutaryl-CoA(5-)  (intracellular)
   Genes: ROP_45850 or ROP_49950 or ROP_51390 or MetaCyc_GH0Q_4623_MONOMER or MetaCyc_GH0Q_5038_MONOMER or MetaCyc_GH0Q_5182_MONOMER
   KEGG R01360

10. (E)-Glutaconate CoA-transferase (MNXR59581_i), EC 2.8.3.12
   H(+) + 2-hydroxyglutarate(2-) + acetyl-CoA(4-) <=> acetate + 2-Hydroxyglutaryl-CoA  (intracellular)
   Genes: ROP_42580 or ROP_42590 or ROP_pROB02_01460
   KEGG R04000

11. acetyl-CoA: 4-hydroxybutanoate CoA transferase (MNXR16028_i), EC 2.8.3.-
   acetyl-CoA(4-) + 4-hydroxybutyrate <=> 4-hydroxybutyryl-CoA(4-) + acetate  (intracellular)
   Genes: MetaCyc_GH0Q_4622_MONOMER
   KEGG R05336

12. Butanoyl-CoA:acetate CoA-transferase (MNXR980_i), EC 2.8.3.8
   acetyl-CoA(4-) + butyrate <=> butanoyl-CoA + acetate  (intracellular)
   Genes: MetaCyc_GH0Q_3788_MONOMER
   KEGG R01179

13. Butanoyl-CoA:oxygen 2-oxidoreductase (MNXR54960_i), EC 1.3.3.6, 1.3.8.1, 1.3.8.7, 1.3.99.-, 1.3.99.2, 1.3.99.3
   H(+) + crotonoyl-CoA(4-) + FADH2 <=> H(+) + butanoyl-CoA + FAD  (intracellular)
   Genes: ROP_12100 or ROP_16150 or ROP_20090 or ROP_30710 or ROP_45810 or ROP_58190 or ROP_64540 or ROP_66650 or ROP_71350 or ROP_17180
   KEGG R01175

14. butanal:NAD+ oxidoreductase (CoA-acylating) (MNXR5687_i), EC 1.2.1.10, 1.2.1.57
   H(+) + NADH(2-) + butanoyl-CoA <=> butanal + CoA + NAD(+)  (intracellular)
   Genes: ROP_34170 or ROP_44490 or ROP_pROB02_02250
   KEGG R01172

15. R03545 (MNXR5472_i), EC 1.1.1.-
   H(+) + butanal + NADPH <=> butan-1-ol + NADP(+)  (intracellular)
   KEGG R03545

16. R03544 (MNXR15352_i), EC 1.1.1.-
   H(+) + NADH(2-) + butanal <=> butan-1-ol + NAD(+)  (intracellular)
   KEGG R03544

17. (S)-3-Hydroxybutanoyl-CoA:NAD+ oxidoreductase (MNXR2899_i), EC 1.1.1.157, 1.1.1.211, 1.1.1.35
   H(+) + NADH(2-) + acetoacetyl-CoA(4-) <=> (S)-3-hydroxybutanoyl-CoA(4-) + NAD(+)  (intracellular)
   Genes: ROP_25300 or ROP_26130 or ROP_41320 or ROP_18400 or ROP_19220 or ROP_25840 or ROP_51600 or ROP_pROB02_01510 or ROP_pROB02_01520
   KEGG R01975

18. (S)-3-Hydroxybutanoyl-CoA hydro-lyase (MNXR1863_i), EC 4.2.1.-, 4.2.1.116, 4.2.1.17, 4.2.1.55
   H2O + crotonoyl-CoA(4-) <=> (S)-3-hydroxybutanoyl-CoA(4-)  (intracellular)
   Genes: ROP_12410 or ROP_16110 or ROP_17900 or ROP_19990 or ROP_25300 or ROP_28890 or ROP_41320 or ROP_41680 or ROP_43080 or ROP_44960 or ROP_44970 or ROP_45390 or ROP_47500 or ROP_47870 or ROP_50970 or ROP_65060 or ROP_71540 or ROP_72080 or MetaCyc_GH0Q_8051_MONOMER or MetaCyc_GH0Q_8071_MONOMER or MetaCyc_GH0Q_206_MONOMER or MetaCyc_GH0Q_1231_MONOMER or MetaCyc_GH0Q_1826_MONOMER or MetaCyc_GH0Q_2387_MONOMER or MetaCyc_GH0Q_2485_MONOMER or MetaCyc_GH0Q_2613_MONOMER or MetaCyc_GH0Q_2645_MONOMER or MetaCyc_GH0Q_2717_MONOMER or MetaCyc_GH0Q_3063_MONOMER or MetaCyc_GH0Q_3657_MONOMER or MetaCyc_GH0Q_3786_MONOMER or MetaCyc_GH0Q_3855_MONOMER or MetaCyc_GH0Q_4201_MONOMER or MetaCyc_GH0Q_4346_MONOMER or MetaCyc_GH0Q_4484_MONOMER or MetaCyc_GH0Q_4577_MONOMER or MetaCyc_GH0Q_4649_MONOMER or MetaCyc_GH0Q_4693_MONOMER or MetaCyc_GH0Q_5225_MONOMER or MetaCyc_GH0Q_5291_MONOMER or MetaCyc_GH0Q_5925_MONOMER or MetaCyc_GH0Q_5938_MONOMER or MetaCyc_GH0Q_6130_MONOMER or MetaCyc_GH0Q_6365_MONOMER or MetaCyc_GH0Q_6614_MONOMER or MetaCyc_GH0Q_7210_MONOMER
   KEGG R03026

19. (S)-3-Hydroxybutanoyl-CoA 3-epimerase (MNXR6494_i), EC 5.1.2.3
   (R)-3-hydroxybutanoyl-CoA(4-) <=> (S)-3-hydroxybutanoyl-CoA(4-)  (intracellular)
   Genes: ROP_25300 or ROP_41320
   KEGG R03276

20. (S)-3-Hydroxybutanoyl-CoA:NADP+ oxidoreductase (MNXR5688_i), EC 1.1.1.157, 1.1.1.35
   H(+) + acetoacetyl-CoA(4-) + NADPH <=> (S)-3-hydroxybutanoyl-CoA(4-) + NADP(+)  (intracellular)
   Genes: ROP_18400 or ROP_19220 or ROP_25840 or ROP_51600 or ROP_pROB02_01510 or ROP_pROB02_01520 or ROP_25300 or ROP_26130 or ROP_41320
   KEGG R01976

21. Succinate-semialdehyde:NADP+ oxidoreductase (MNXR4910_i), EC 1.2.1.16, 1.2.1.79
   2 H(+) + succinate(2-) + NADPH <=> 4-oxobutanoate + H2O + NADP(+)  (intracellular)
   Genes: ROP_05000 or ROP_16680 or ROP_38130 or ROP_44580 or ROP_56370 or ROP_56610 or ROP_67050 or MetaCyc_GH0Q_4496_MONOMER or MetaCyc_GH0Q_5680_MONOMER or MetaCyc_GH0Q_5704_MONOMER or MetaCyc_GH0Q_7626_MONOMER or MetaCyc_GH0Q_3841_MONOMER
   KEGG R00714

22. butanoyl-CoA:NADP+ 2,3-oxidoreductase (MNXR9231_i), EC 1.3.1.86
   H(+) + crotonoyl-CoA(4-) + NADPH <=> butanoyl-CoA + NADP(+)  (intracellular)
   KEGG R09738

23. Butanoyl-CoA:(acceptor) 2,3-oxidoreductase (MNXR410_i), EC 1.3.1.44, 1.3.8.1, 1.3.99.2
   H(+) + NADH(2-) + crotonoyl-CoA(4-) <=> butanoyl-CoA + NAD(+)  (intracellular)
   Genes: ROP_12100 or ROP_16150 or ROP_17180 or ROP_20090 or ROP_30710 or ROP_45810 or ROP_58190 or ROP_64540 or ROP_66650 or ROP_71350 or MetaCyc_GH0Q_7266_MONOMER
   KEGG R01171

24. (R)-3-Hydroxybutanoate:NAD+ oxidoreductase (MNXR943_i), EC 1.1.1.30
   (R)-3-hydroxybutanoate + NAD(+) <=> H(+) + NADH(2-) + acetoacetate  (intracellular)
   Genes: ROP_48680 or MetaCyc_GH0Q_4907_MONOMER
   KEGG R01361

25. succinyl-CoA:acetoacetate CoA-transferase (MNXR3946_i), EC 2.8.3.5
   acetoacetate + succinyl-CoA(5-) <=> acetoacetyl-CoA(4-) + succinate(2-)  (intracellular)
   Genes: ROP_10490 or ROP_10500 or ROP_37630 or ROP_37640
   KEGG R00410

26. Acetoacetate:CoA ligase (AMP-forming) (MNXR302_i), EC 6.2.1.16
   diphosphate(3-) + acetoacetyl-CoA(4-) + AMP <=> CoA + acetoacetate + ATP  (intracellular)
   Genes: ROP_32950 or ROP_46180 or ROP_61570
   KEGG R01357

27. Succinate-semialdehyde:NAD+ oxidoreductase (MNXR4909_i), EC 1.2.1.16, 1.2.1.24
   2 H(+) + NADH(2-) + succinate(2-) <=> 4-oxobutanoate + H2O + NAD(+)  (intracellular)
   Genes: ROP_05000 or ROP_16680 or ROP_38130 or ROP_44580 or ROP_56370 or ROP_56610 or ROP_67050
   KEGG R00713

28. (R,R)-Butane-2,3-diol:NAD+ oxidoreductase (MNXR5668_i), EC 1.1.1.4
   H(+) + NADH(2-) + (R)-acetoin <=> (R,R)-butane-2,3-diol + NAD(+)  (intracellular)
   Genes: ROP_13310 or ROP_53210 or MetaCyc_GH0Q_1351_MONOMER
   KEGG R02946

29. (R)-Acetoin:NAD+ oxidoreductase (MNXR9072_i), EC 1.1.1.303, 1.1.1.4, 1.1.1.5
   H(+) + NADH(2-) + butane-2,3-dione <=> (R)-acetoin + NAD(+)  (intracellular)
   Genes: ROP_13310 or ROP_53210
   KEGG R02855

30. Succinate:ubiquinone oxidoreductase (MNXR35686_i), EC 1.3.5.1
   succinate(2-) + Ubiquinone <=> Ubiquinol + fumarate(2-)  (intracellular)
   Genes: ROP_07750 or ROP_07760 or ROP_20260 or ROP_24960 or ROP_63040 or ROP_63050 or ROP_63060 or ROP_63070
   KEGG R02164

31. Maleate cis-trans-isomerase (MNXR3385_i), EC 5.2.1.1
   fumarate(2-) <=> maleate(2-)  (intracellular)
   Genes: ROP_34370 or ROP_44900 or MetaCyc_GH0Q_3461_MONOMER
   KEGG R01087

32. Glutaconyl-1-CoA carboxy-lyase (MNXR8533_i), EC 1.3.8.6, 4.1.1.70
   H(+) + trans-glutaconyl-CoA <=> CO(2) + crotonoyl-CoA(4-)  (intracellular)
   Genes: MetaCyc_GH0Q_2041_MONOMER or MetaCyc_GH0Q_2406_MONOMER
   KEGG R03028

33. (3R)-3-Hydroxybutanoyl-CoA hydro-lyase (MNXR154_i), EC 1.1.1.36, 4.2.1.55
   H2O + crotonoyl-CoA(4-) <=> (R)-3-hydroxybutanoyl-CoA(4-)  (intracellular)
   Genes: MetaCyc_GH0Q_8054_MONOMER
   KEGG R03027

34. R04254 (MNXR36007_i), EC 2.3.1.-
   CoA + poly(3-hydroxybutyrate) <=> (R)-3-hydroxybutanoyl-CoA(4-)  (intracellular)
   Genes: ROP_36330 or ROP_43060
   KEGG R04254